Lipopolysaccharide biosynthesis in Pedobacter terrae

Class: Bacterial outer membrane biogenesis. Proteins placed by automatic annotation (unreviewed entries).

Member: 3-deoxy-8-phosphooctulonate synthase (EC 2.5.1.55). Genes: SAMN05421827_101415 (A0A1G7NPI0)
  D-arabinose 5-phosphate + phosphoenolpyruvate + H2O = 3-deoxy-alpha-D-manno-2-octulosonate-8-phosphate + phosphate [RHEA:14053]
